One carbon pool by folate in Exiguobacterium sp. (strain ATCC BAA-1283 / AT1b)
Subsystem of Path2Models BMID000000141857, a genome-scale metabolic model of Exiguobacterium sp. (strain ATCC BAA-1283 / AT1b). It holds 27 reactions and 19 genes.
The model assigns no subsystems; reactions are grouped by the KEGG pathway of their KEGG reaction, so a group may be only a fragment of its pathway. Arrows are two-way because the pipeline did not curate directions.

1. 5,10-Methylenetetrahydrofolate:dUMP C-methyltransferase (MNXR5095_i), EC 2.1.1.45
   (6R)-5,10-methylenetetrahydrofolate + dUMP <=> dTMP + dihydrofolate(2-)  (intracellular)
   Genes: EAT1b_0141 or MetaCyc_GI4R_141_MONOMER

2. 5,6,7,8-tetrahydrofolate:NAD+ oxidoreductase (MNXR14705_i), EC 1.5.1.3
   H(+) + NADH(2-) + dihydrofolate(2-) <=> (6S)-5,6,7,8-tetrahydrofolate + NAD(+)  (intracellular)
   Genes: EAT1b_0140

3. dihydrofolate:NAD+ oxidoreductase (MNXR14999_i), EC 1.5.1.3
   H(+) + NADH(2-) + folate <=> dihydrofolate(2-) + NAD(+)  (intracellular)
   Genes: EAT1b_0140

4. 5,6,7,8-tetrahydrofolate:NADP+ oxidoreductase (MNXR1561_i), EC 1.5.1.3
   H(+) + dihydrofolate(2-) + NADPH <=> NADP(+) + (6S)-5,6,7,8-tetrahydrofolate  (intracellular)
   Genes: EAT1b_0140 or MetaCyc_GI4R_140_MONOMER or MetaCyc_GI4R_141_MONOMER

5. dihydrofolate:NADP+ oxidoreductase (MNXR2269_i), EC 1.5.1.3
   H(+) + NADPH + folate <=> dihydrofolate(2-) + NADP(+)  (intracellular)
   Genes: EAT1b_0140

6. 5,10-methylenetetrahydrofolate:NADP+ oxidoreductase (MNXR3642_i), EC 1.5.1.5
   (6R)-5,10-methylenetetrahydrofolate + NADP(+) <=> (6R)-5,10-methenyltetrahydrofolate + NADPH  (intracellular)
   Genes: EAT1b_0522 or MetaCyc_GI4R_524_MONOMER

7. R04326 (MNXR15637_i), EC 2.1.2.2
   H2O + N(1)-(5-phospho-D-ribosyl)glycinamide(1-) + (6R)-5,10-methenyltetrahydrofolate <=> 2 H(+) + N(2)-formyl-N(1)-(5-phospho-D-ribosyl)glycinamide(2-) + (6S)-5,6,7,8-tetrahydrofolate  (intracellular)
   Genes: EAT1b_2232

8. 10-Formyltetrahydrofolate:5'-phosphoribosylglycinamide formyltransferase (MNXR2551_i), EC 2.1.2.2
   H(+) + N(2)-formyl-N(1)-(5-phospho-D-ribosyl)glycinamide(2-) + (6S)-5,6,7,8-tetrahydrofolate <=> 10-formyltetrahydrofolate(2-) + N(1)-(5-phospho-D-ribosyl)glycinamide(1-)  (intracellular)
   Genes: EAT1b_2232 or EAT1b_2233 or EAT1b_2322 or MetaCyc_GI4R_2308_MONOMER

9. 10-Formyltetrahydrofolate:5'-phosphoribosyl-5-amino-4-imidazolecarboxamide formyltransferase (MNXR588_i), EC 2.1.2.3
   10-formyltetrahydrofolate(2-) + 5-amino-1-(5-phospho-D-ribosyl)imidazole-4-carboxamide(2-) <=> 5-formamido-1-(5-phospho-D-ribosyl)imidazole-4-carboxamide(2-) + (6S)-5,6,7,8-tetrahydrofolate  (intracellular)
   Genes: EAT1b_2233 or EAT1b_2232 or EAT1b_2322 or MetaCyc_GI4R_2309_MONOMER

10. 5,10-Methylenetetrahydrofolate:glycine hydroxymethyltransferase (MNXR2619_i), EC 2.1.2.1
   (6R)-5,10-methylenetetrahydrofolate + H2O + glycine <=> L-serine + (6S)-5,6,7,8-tetrahydrofolate  (intracellular)
   Genes: EAT1b_1325 or EAT1b_0536 or MetaCyc_GI4R_1431_MONOMER or MetaCyc_GI4R_1331_MONOMER

11. S-aminomethyldihydrolipoylprotein:(6S)-tetrahydrofolate aminomethyltransferase (ammonia-forming) (MNXR55550_i), EC 2.1.2.10
   NH4(+) + dihydrolipoylprotein + (6R)-5,10-methylenetetrahydrofolate <=> (6S)-5,6,7,8-tetrahydrofolate + S(8)-aminomethyldihydrolipoylprotein  (intracellular)
   Genes: EAT1b_0536 or EAT1b_1325

12. 10-Formyltetrahydrofolate:L-methionyl-tRNA N-formyltransferase (MNXR55425_i), EC 2.1.2.9
   (6S)-5,6,7,8-tetrahydrofolate + N-formylmethionyl-tRNA(fMet) <=> 10-formyltetrahydrofolate(2-) + Met-tRNA(Met)  (intracellular)
   Genes: EAT1b_2867

13. 5,10-Methenyltetrahydrofolate 5-hydrolase (decyclizing) (MNXR3641_i), EC 3.5.4.9, 6.3.4.3
   H2O + (6R)-5,10-methenyltetrahydrofolate <=> H(+) + 10-formyltetrahydrofolate(2-)  (intracellular)
   Genes: EAT1b_0522 or MetaCyc_GI4R_524_MONOMER

14. Formate:tetrahydrofolate ligase (ADP-forming) (MNXR2319_i), EC 3.5.4.9, 6.3.4.3
   ATP + formate + (6S)-5,6,7,8-tetrahydrofolate <=> 10-formyltetrahydrofolate(2-) + ADP + phosphate  (intracellular)
   Genes: EAT1b_2322 or EAT1b_2232 or EAT1b_2233 or MetaCyc_GI4R_2401_MONOMER

15. 10-Formyltetrahydrofolate amidohydrolase (MNXR2317_i), EC 3.5.1.10
   H2O + 10-formyltetrahydrofolate(2-) <=> H(+) + formate + (6S)-5,6,7,8-tetrahydrofolate  (intracellular)

16. 5,6,7,8-tetrahydrofolate:NAD+ oxidoreductase (MNXR14706_i), EC 1.5.1.3
   2 H(+) + 2 NADH(2-) + folate <=> (6S)-5,6,7,8-tetrahydrofolate + 2 NAD(+)  (intracellular)
   Genes: EAT1b_0140

17. 5,10-methylenetetrahydrofolate:NAD+ oxidoreductase (MNXR3643_i), EC 1.5.1.15, 1.5.1.5
   (6R)-5,10-methylenetetrahydrofolate + NAD(+) <=> NADH(2-) + (6R)-5,10-methenyltetrahydrofolate  (intracellular)
   Genes: EAT1b_0522 or MetaCyc_GI4R_524_MONOMER

18. 5-Formyltetrahydrofolate cyclo-ligase (ADP-forming) (MNXR55443_i), EC 6.3.3.2
   H(+) + ATP + 5-Formyltetrahydrofolate <=> H(+) + (6R)-5,10-methenyltetrahydrofolate + ADP + phosphate  (intracellular)
   Genes: EAT1b_0556

19. S-Aminomethyldihydrolipoylprotein:(6S)-tetrahydrofolate aminomethyltransferase (ammonia-forming) (MNXR55428_i), EC 2.1.2.10
   H2O + (6R)-5,10-methenyltetrahydrofolate <=> H(+) + 5-Formyltetrahydrofolate  (intracellular)
   Genes: EAT1b_0536

20. 5-Formiminotetrahydrofolate ammonia-lyase (cyclizing) (MNXR2315_i), EC 4.3.1.4
   2 H(+) + 5-formimidoyltetrahydrofolate(2-) <=> NH4(+) + (6R)-5,10-methenyltetrahydrofolate  (intracellular)

21. 5-methyltetrahydrofolate:NAD+ oxidoreductase (MNXR3644_i), EC 1.5.1.20
   H(+) + NADH(2-) + (6R)-5,10-methylenetetrahydrofolate <=> 5-methyltetrahydrofolate(2-) + NAD(+)  (intracellular)

22. 5-methyltetrahydrofolate:ferredoxin oxidoreductase (MNXR8683_i), EC 1.5.7.1
   2 H(+) + 2 reduced ferredoxin + (6R)-5,10-methylenetetrahydrofolate <=> 2 oxidized ferredoxin + 5-methyltetrahydrofolate(2-)  (intracellular)

23. Trimethylsulfonium:tetrahydrofolate N-methyltransferase (MNXR15078_i), EC 2.1.1.19
   H(+) + 5-methyltetrahydrofolate(2-) + dimethyl sulfide <=> trimethylsulfonium + (6S)-5,6,7,8-tetrahydrofolate  (intracellular)

24. 5,6,7,8-tetrahydrofolate:NADP+ oxidoreductase (MNXR14707_i), EC 1.5.1.3
   2 H(+) + 2 NADPH + folate <=> 2 NADP(+) + (6S)-5,6,7,8-tetrahydrofolate  (intracellular)
   Genes: EAT1b_0140

25. 5,10-Methylenetetrahydrofolate:D-alanine 2-hydroxymethyltransferase (MNXR14750_i), EC 2.1.2.7
   D-alanine zwitterion + (6R)-5,10-methylenetetrahydrofolate + H2O <=> 2-methylserine zwitterion + (6S)-5,6,7,8-tetrahydrofolate  (intracellular)
   Genes: EAT1b_0536 or EAT1b_1325

26. 5-Formiminotetrahydrofolate:glycine N-formiminotransferase (MNXR6198_i), EC 2.1.2.4
   glycine + 5-formimidoyltetrahydrofolate(2-) <=> N-formimidoylglycine zwitterion + (6S)-5,6,7,8-tetrahydrofolate  (intracellular)
   Genes: MetaCyc_GI4R_863_MONOMER

27. 5-Methyltetrahydrofolate:L-homocysteine S-methyltransferase (MNXR3495_i), EC 2.1.1.13, 2.1.1.14
   L-methionine zwitterion + (6S)-5,6,7,8-tetrahydrofolate <=> homocysteine zwitterion + 5-methyltetrahydrofolate(2-)  (intracellular)